# Polysaccharide Lyase family PL29

CAZy family.
Mechanism: b-elimination
Note: Family created after Ndeh et al., J. Biol. Chem. (2018) 293:17906-17916 [PMID=30262663] who have shown that the PL29 enzyme BT_3328 of Bacteroides thetaiotaomicron is active on chondroitin sulfate, dermatan sulfate and hyaluronic acid.

Activities (name, then the residues and bonds around the reacting bond, then the reactant):
EC 4.2.2.1: hyaluronate lyase bDGlcpA 1,3 bDGlcpNAc 1,4 bDGlcpA 1,3 bDGlcpNAc
EC 4.2.2.5: chondroitin AC lyase bDGlcpA 1,3 bDGalpNAc_4/6S 1,4 bDGlcpA 1,3 bDGalpNAc_4/6S
EC 4.2.2.19: chondroitin B lyase aLIdopA 1,3 bDGalpNAc_4S 1,4 aLIdopA 1,3 bDGalpNAc_4S
Characterized enzymes:
chondroitin ABC lyase (BT_3328; BT3328), EC 4.2.2.5, 4.2.2.19 - Bacteroides thetaiotaomicron VPI-5482; GenBank AAO78434.1; UniProt Q8A2H7
hyaluronate lyase / chondroitin sulfate ABC endolyase (ChABC29So; NCTC13071_00477), EC 4.2.2.1, 4.2.2.5, 4.2.2.19 - Segatella oris NCTC13071; GenBank VEH14500.1; UniProt A0A3S4X0N4